EMBL GEMs Rappaport israeli B08008: Transport
Organism: Rappaport israeli B08008
41 reactions and 26 genes.
The model file names no subsystems; reactions are grouped by the subsystem or pathway that their identifiers have in BiGG, VMH, KEGG or MetaCyc, so a group may be only a fragment of its pathway.

1. 2 Phosphoglycolate transport inout via proton symport (2PGLYCt6)
   H+ [extracellular space] + 2-Phosphoglycolate [extracellular space] <-> 2-Phosphoglycolate [cytosol] + H+ [cytosol]

2. 4-hydroxy-L-threonine transport (4HTHRtex)
   4-Hydroxy-L-threonine [extracellular space] <-> 4-Hydroxy-L-threonine [periplasm]
   Genes: WP_072281679.1

3. Adenosine transport in via proton symport (ADNt2)
   Adenosine [extracellular space] + H+ [extracellular space] -> Adenosine [cytosol] + H+ [cytosol]
   Genes: WP_072281541.1

4. L asparagine reversible transport via proton symport (ASNt2r)
   L-Asparagine [extracellular space] + H+ [extracellular space] <-> L-Asparagine [cytosol] + H+ [cytosol]

5. Citrulline reversible transport via proton symport (CITRt2r)
   H+ [extracellular space] + L-Citrulline [extracellular space] <-> L-Citrulline [cytosol] + H+ [cytosol]

6. Citrate transport in via Ni complex (CITt12)
   Citrate [extracellular space] + H+ [extracellular space] + Nickel [extracellular space] -> Citrate [cytosol] + H+ [cytosol] + Nickel [cytosol]

7. COAt
   CoA [extracellular space] <-> CoA [cytosol]

8. Copper export via ATPase (Cut1), EC 3.6.3.4
   ATP [cytosol] + Cu2+ [cytosol] + H2O [cytosol] -> ADP [cytosol] + H+ [cytosol] + Phosphate [cytosol] + Cu2+ [extracellular space]
   Genes: WP_072280908.1

9. Cys Gly transport in via symport (CYSGLYt2ir)
   Cys-Gly [extracellular space] + H+ [extracellular space] -> Cys-Gly [cytosol] + H+ [cytosol]

10. L cystine transport via ABC system (CYSTabc)
   ATP [cytosol] + H2O [cytosol] + L-Cystathionine [extracellular space] -> ADP [cytosol] + L-Cystathionine [cytosol] + H+ [cytosol] + Phosphate [cytosol]

11. Cytidine transport in via proton symport (CYTDt2)
   Cytidine [extracellular space] + H+ [extracellular space] -> Cytidine [cytosol] + H+ [cytosol]
   Genes: WP_072281541.1

12. D-alanine transport via proton symport (DALAt2r)
   D-Alanine [extracellular space] + H+ [extracellular space] <-> D-Alanine [cytosol] + H+ [cytosol]
   Genes: WP_072282024.1

13. Dodecanoate transport via proton symport (DDCAt2pp)
   Dodecanoate (n-C12:0) [periplasm] + H+ [periplasm] -> Dodecanoate (n-C12:0) [cytosol] + H+ [cytosol]
   Genes: WP_072281276.1

14. 1-deoxy-d-xyluose transport (DXYLUDtex)
   1-deoxy-D-xylulose [extracellular space] <-> 1-deoxy-D-xylulose [periplasm]
   Genes: WP_072281679.1

15. Iron (II) transport via ABC system (FE2abc)
   ATP [cytosol] + H2O [cytosol] + Fe2+ [extracellular space] -> ADP [cytosol] + Fe2+ [cytosol] + H+ [cytosol] + Phosphate [cytosol]
   Genes: WP_072281841.1 or (WP_072281790.1 and WP_072281792.1)

16. Iron (III) transport via ABC system (FE3abc), EC 3.6.3.30
   ATP [cytosol] + H2O [cytosol] + Fe3+ [extracellular space] -> ADP [cytosol] + Fe3+ [cytosol] + H+ [cytosol] + Phosphate [cytosol]
   Genes: (WP_072281790.1 and WP_072281792.1) or (WP_016239116.1 and WP_072281356.1 and WP_072281357.1)

17. D-fructose transport via PEP:Pyr PTS (FRUpts)
   Phosphoenolpyruvate [cytosol] + D-Fructose [extracellular space] -> D-Fructose 1-phosphate [cytosol] + Pyruvate [cytosol]
   Genes: WP_072280819.1 or (WP_072280819.1 and WP_072281052.1)

18. D-fructose transport in via proton symport (periplasm) (FRUt3)
   D-Fructose [periplasm] + H+ [periplasm] -> D-Fructose [cytosol] + H+ [cytosol]

19. Glucose-6-phosphate transport via phosphate antiport (G6Pt6_2)
   2 Phosphate [cytosol] + D-Glucose 6-phosphate [extracellular space] -> D-Glucose 6-phosphate [cytosol] + 2 Phosphate [extracellular space]
   Genes: WP_072280993.1

20. D gluconate transport via proton symport (GLCNt2ir)
   H+ [extracellular space] + D Gluconate [extracellular space] -> H+ [cytosol] + D Gluconate [cytosol]
   Genes: WP_072281275.1

21. D-gluconate transport via proton symport, reversible (GLCNt2r)
   D-Gluconate [extracellular space] + H+ [extracellular space] <-> D-Gluconate [cytosol] + H+ [cytosol]
   Genes: WP_072281275.1

22. D-glucose transport via PEP:Pyr PTS (GLCpts)
   Phosphoenolpyruvate [cytosol] + D-Glucose [extracellular space] -> D-Glucose 6-phosphate [cytosol] + Pyruvate [cytosol]
   Genes: WP_072280782.1

23. L-glutamine transport via ABC system (GLNabc), EC 3.6.3.21
   ATP [cytosol] + H2O [cytosol] + L-Glutamine [extracellular space] -> ADP [cytosol] + L-Glutamine [cytosol] + H+ [cytosol] + Phosphate [cytosol]

24. Glycine betaine transport via proton symport, reversible (GLYBt2r)
   Glycine betaine [extracellular space] + H+ [extracellular space] <-> Glycine betaine [cytosol] + H+ [cytosol]
   Genes: WP_072281986.1

25. Glycerol-3-phosphate : phosphate antiporter (GLYC3Pt6)
   Phosphate [cytosol] + Glycerol 3-phosphate [extracellular space] -> Glycerol 3-phosphate [cytosol] + Phosphate [extracellular space]
   Genes: WP_072281429.1

26. Glycerol transport via uniport (facilitated diffusion) (GLYCt1)
   Glycerol [extracellular space] -> Glycerol [cytosol]
   Genes: WP_072281746.1

27. Hexadecanoate transport via proton symport (HDCAt2pp)
   H+ [periplasm] + Hexadecanoate (n-C16:0) [periplasm] -> H+ [cytosol] + Hexadecanoate (n-C16:0) [cytosol]

28. L isoleucine reversible transport via proton symport (ILEt2r)
   H+ [extracellular space] + L-Isoleucine [extracellular space] <-> H+ [cytosol] + L-Isoleucine [cytosol]
   Genes: WP_072281554.1

29. L leucine reversible transport via proton symport (LEUt2r)
   H+ [extracellular space] + L-Leucine [extracellular space] <-> H+ [cytosol] + L-Leucine [cytosol]
   Genes: WP_072281554.1

30. Magnesium transport in/out via permease (no H+) (MGt5)
   Magnesium [extracellular space] -> Magnesium [cytosol]
   Genes: WP_072281418.1

31. Octadecanoate transport via proton symport (OCDCAt2pp)
   H+ [periplasm] + Octadecanoate (n-C18:0) [periplasm] -> H+ [cytosol] + Octadecanoate (n-C18:0) [cytosol]
   Genes: WP_072281188.1

32. Octadecenoate transport via proton symport (OCDCEAt2pp)
   H+ [periplasm] + Octadecenoate (n-C18:1) [periplasm] -> H+ [cytosol] + Octadecenoate (n-C18:1) [cytosol]
   Genes: WP_072281188.1

33. Pdima translocase (PDIMAT)
   Phthiocerol dimycocerosate A (Mtb) [cytosol] -> Phthiocerol dimycocerosate A (Mtb) [extracellular space]

34. Phosphate transport via ABC system (PIabc), EC 3.6.3.27
   ATP [cytosol] + H2O [cytosol] + Phosphate [extracellular space] -> ADP [cytosol] + H+ [cytosol] + 2 Phosphate [cytosol]
   Genes: WP_072280967.1

35. Riboflavin transport in via proton symport (RIBFLVt2)
   H+ [extracellular space] + Riboflavin [extracellular space] -> H+ [cytosol] + Riboflavin [cytosol]

36. Sulfoacetate transport via ABC system (SULAabc)
   ATP [cytosol] + H2O [cytosol] + Sulfoacetate [extracellular space] -> ADP [cytosol] + H+ [cytosol] + Phosphate [cytosol] + Sulfoacetate [cytosol]

37. Thiamine transport via ABC system (THMabc)
   ATP [cytosol] + H2O [cytosol] + Thiamin [extracellular space] -> ADP [cytosol] + H+ [cytosol] + Phosphate [cytosol] + Thiamin [cytosol]
   Genes: WP_072281927.1 and WP_072282010.1 and WP_078055667.1

38. Thymidine transport in via proton symport (THMDt2)
   H+ [extracellular space] + Thymidine [extracellular space] -> H+ [cytosol] + Thymidine [cytosol]
   Genes: WP_072281541.1

39. Tetradecanoate transport via proton symport (TTDCAt2pp)
   H+ [periplasm] + Tetradecanoate (n-C14:0) [periplasm] -> H+ [cytosol] + Tetradecanoate (n-C14:0) [cytosol]
   Genes: WP_072281276.1

40. L valine reversible transport via proton symport (VALt2r)
   H+ [extracellular space] + L-Valine [extracellular space] <-> H+ [cytosol] + L-Valine [cytosol]
   Genes: WP_072281554.1

41. D-xylose transport in via proton symport (XYLt2)
   H+ [extracellular space] + D-Xylose [extracellular space] -> H+ [cytosol] + D-Xylose [cytosol]

Genes: WP_072281679.1, WP_072281541.1, WP_072280908.1, WP_072282024.1, WP_072281276.1, WP_072281841.1, WP_072281790.1, WP_072281792.1, WP_016239116.1, WP_072281356.1, WP_072281357.1, WP_072280819.1, WP_072281052.1, WP_072280993.1, WP_072281275.1, WP_072280782.1, WP_072281986.1, WP_072281429.1, WP_072281746.1, WP_072281554.1, WP_072281418.1, WP_072281188.1, WP_072280967.1, WP_072281927.1, WP_072282010.1, WP_078055667.1